Organism: Lotus japonicus
Source: MapMan bin assignment (MapMan store resource 543)

Genes assigned to this bin (22):
lotjagi1g1v0146300, lotjagi1g1v0242200, lotjagi2g1v0023100, lotjagi2g1v0023300, lotjagi2g1v0222000, lotjagi2g1v0289800, lotjagi2g1v0431400, lotjagi2g1v0456100, lotjagi3g1v0057200, lotjagi3g1v0099600, lotjagi4g1v0048400, lotjagi4g1v0283300, lotjagi4g1v0446900, lotjagi4g1v0447000, lotjagi4g1v0451500, lotjagi5g1v0315400, lotjagi5g1v0315600, lotjagi5g1v0352500, lotjagi6g1v0207500, lotjagi6g1v0339500, lotjagi6g1v0340500_lc, lotjagi6g1v0340700_lc

MapMan bin: Solute transport > carrier-mediated transport > MFS superfamily > SP family > monosaccharide transporter (STP)
Identifier: 24.2.2.1.6
Parent bin: Solute transport > carrier-mediated transport > MFS superfamily > SP family
